One subsystem of EMBL GEMs actinobacterium LLX17, a genome-scale metabolic model of actinobacterium LLX17: 27 reactions and 8 genes.
The model file names no subsystems; reactions are grouped by the subsystem or pathway that their identifiers have in BiGG, VMH, KEGG or MetaCyc, so a group may be only a fragment of its pathway.

reaction | equation | compartment | EC | gene rule | PMID
Calcium / sodium antiporter (1:1) | Calcium [cytosol] + Sodium [periplasm] ⇌ Sodium [cytosol] + Calcium [periplasm] | several | - | WP_023646686.1 | -
Iron (II) transport via ABC system (periplasm) | ATP [cytosol] + H2O [cytosol] + Fe2+ [periplasm] → ADP [cytosol] + Fe2+ [cytosol] + H+ [cytosol] + Phosphate [cytosol] | several | - | WP_023646801.1 or WP_081692707.1 | -
Iron (II) transport in via proton symport (periplasm) | Fe2+ [periplasm] + H+ [periplasm] → Fe2+ [cytosol] + H+ [cytosol] | several | - | WP_023647188.1 | -
Fe-enterobactin transport via ABC system (periplasm) | ATP [cytosol] + H2O [cytosol] + Fe-enterobactin [periplasm] → ADP [cytosol] + Fe-enterobactin [cytosol] + H+ [cytosol] + Phosphate [cytosol] | several | 3.6.3.34 | - | -
Fe-enterobactin reduction (Fe(III)-unloading) | FADH2 + 2 Fe-enterobactin → 2 Enterochelin + FAD + 2 Fe2+ + 2 H+ | cytosol | - | - | -
Enterochelin transport (secretion periplasm) | Enterochelin [periplasm] + H+ [periplasm] → H+ [cytosol] + Enterochelin [extracellular space] | several | - | - | -
Ferroxidase | 4 Fe2+ + 4 H+ + O2 → 4 Fe3+ + 2 H2O | periplasm | 1.16.3.1 | - | -
Manganese (Mn+2) transport out via proton antiport (periplasm) | Mn2+ [cytosol] + H+ [periplasm] → H+ [cytosol] + Mn2+ [periplasm] | several | - | - | -
Nitrious oxide transport (diffusion) | Nitrous oxide [periplasm] ⇌ Nitrous oxide [cytosol] | several | - | none (spontaneous) | -
Ammonia reversible transport (periplasm) | Ammonium [periplasm] ⇌ Ammonium [cytosol] | several | - | none (spontaneous) | -
O2 transport via diffusion (periplasm) | O2 [periplasm] ⇌ O2 [cytosol] | several | - | none (spontaneous) | -
Phosphate reversible transport via symport (periplasm) | H+ [periplasm] + Phosphate [periplasm] ⇌ H+ [cytosol] + Phosphate [cytosol] | several | - | WP_038274236.1 | -
Salmochelin S4 Fe III transport via ABC system periplasm | ATP [cytosol] + H2O [cytosol] + Salmochelin-S4-Fe-III [periplasm] → ADP [cytosol] + H+ [cytosol] + Phosphate [cytosol] + Salmochelin-S4-Fe-III [cytosol] | several | - | - | -
Salmochelin S4 Fe III reduction Fe III unloading | FADH2 + 2 Salmochelin-S4-Fe-III → FAD + 2 Fe2+ + 2 H+ + 2 Salmochelin-S4 | cytosol | - | - | -
Salmochelin S4 transport secretion periplasm | H+ [periplasm] + Salmochelin-S4 [periplasm] → H+ [cytosol] + Salmochelin-S4 [extracellular space] | several | - | - | -
Cadmium (Cd+2) ABC transporter (periplasm) | ATP [cytosol] + Cadmium [cytosol] + H2O [cytosol] → ADP [cytosol] + H+ [cytosol] + Phosphate [cytosol] + Cadmium [periplasm] | several | 3.6.3.46 | WP_038274255.1 | -
Cadmium (+2) transport in via permease (no H+) | Cadmium [periplasm] → Cadmium [cytosol] | several | - | - | -
Cobalt (Co+2) ABC transporter (periplasm) | ATP [cytosol] + Co2+ [cytosol] + H2O [cytosol] → ADP [cytosol] + H+ [cytosol] + Phosphate [cytosol] + Co2+ [periplasm] | several | - | WP_038274255.1 | -
Cobalt transport in via permease (no H+) | Co2+ [periplasm] → Co2+ [cytosol] | several | - | - | -
Copper (Cu+2) ABC transporter (periplasm) | ATP [cytosol] + Cu2+ [cytosol] + H2O [cytosol] → ADP [cytosol] + H+ [cytosol] + Phosphate [cytosol] + Cu2+ [periplasm] | several | 3.6.3.4 | WP_038274255.1 | -
Copper transport in via permease (no H+) | Cu2+ [periplasm] → Cu2+ [cytosol] | several | - | - | -
Potassium transport in via proton symport (periplasm) | H+ [periplasm] + Potassium [periplasm] → H+ [cytosol] + Potassium [cytosol] | several | - | WP_023645865.1 | -
Potassium transport out via proton antiport (periplasm) | Potassium [cytosol] + H+ [periplasm] → H+ [cytosol] + Potassium [periplasm] | several | - | WP_023645669.1 | -
Nickle (Ni+2) ABC transporter (periplasm) | ATP [cytosol] + H2O [cytosol] + Nickel [cytosol] → ADP [cytosol] + H+ [cytosol] + Phosphate [cytosol] + Nickel [periplasm] | several | 3.6.3.24 | WP_038274255.1 | -
Nickel (+2) transport in via permease (no H+) | Nickel [periplasm] → Nickel [cytosol] | several | - | - | -
Zinc (Zn+2) ABC transporter, efflux (periplasm) | ATP [cytosol] + H2O [cytosol] + Zinc [cytosol] → ADP [cytosol] + H+ [cytosol] + Phosphate [cytosol] + Zinc [periplasm] | several | 3.6.3.5 | WP_038274255.1 | -
Zinc transport in via permease (no H+) | Zinc [periplasm] → Zinc [cytosol] | several | - | - | -

Genes: WP_023646686.1, WP_038274255.1, WP_023646801.1, WP_081692707.1, WP_023647188.1, WP_023645865.1, WP_023645669.1, WP_038274236.1

Subsystem: Inorganic Ion Transport and Metabolism